tRNA modification in Methanomassiliicoccaceae archaeon DOK

Genome GCA_009911715.1 (Thermoplasmatota); 32 of 67 orthologous groups present.

- DusA, tRNA-dihydrouridine synthase (COG0042; EC 1.3.1.91): JS82_08120 (QHK18074.1, 340 aa)
- MiaB, tRNA A37 methylthiotransferase MiaB (COG0621; EC 2.8.4.3): JS82_07645 (QHK17987.1, 409 aa)
- TsaC, tRNA A37 threonylcarbamoyladenosine synthetase subunit TsaC/SUA5/YrdC (COG0009; EC 2.7.7.87): JS82_07495 (QHK17959.1, 212 aa)
- TsaD, tRNA A37 threonylcarbamoyltransferase TsaD (COG0533; EC 2.3.1.234): JS82_08875 (QHK18206.1, 327 aa)
- TcdA, tRNA A37 threonylcarbamoyladenosine dehydratase (COG1179): JS82_02780 (QHK17104.1, 244 aa), JS82_03350 (QHK17198.1, 201 aa)
- Bud32, tRNA A37 threonylcarbamoyltransferase component Bud32 (COG3642): JS82_08495 (QHK18139.1, 208 aa)
- Pcc1, tRNA A37 threonylcarbamoyladenosine modification (KEOPS) complex,  Pcc1 subunit (COG2892): JS82_07825 (QHK18019.1, 79 aa)
- Trm11, tRNA G10 N-methylase Trm11 (COG1041; EC 2.1.1.214): JS82_08265 (QHK18100.1, 329 aa)
- QueC, 7-cyano-7-deazaguanine synthase (queuosine biosynthesis) (COG0603; EC 6.3.4.20): JS82_01930 (QHK16952.1, 228 aa)
- QueD, 6-pyruvoyl-tetrahydropterin synthase (COG0720; EC 4.1.2.50): JS82_01925 (QHK16951.1, 157 aa)
- QueE, 7-carboxy-7-deazaguanine synthase NrdG/QueE (COG0602; EC:4.3.99.3): JS82_01935 (QHK16953.1, 208 aa)
- QueG, Epoxyqueuosine reductase QueG (queuosine biosynthesis) (COG1600; EC 1.17.99.6): JS82_02230 (QHK17002.1, 257 aa), JS82_06810 (QHK17832.1, 251 aa), JS82_06815 (QHK17833.1, 255 aa)
- CCA1, tRNA nucleotidyltransferase (CCA-adding enzyme) (COG1746; EC 2.7.7.72): JS82_08535 (QHK18146.1, 439 aa)
- Cgi121, tRNA threonylcarbamoyladenosine modification (KEOPS) complex,  Cgi121 subunit (COG1617): JS82_03110 (QHK18378.1, 152 aa)
- Gcd14, tRNA A58 N-methylase Trm61 (COG2519; EC 2.1.1.220): JS82_09220 (QHK18269.1, 265 aa)
- Pus10, tRNA U54 and U55 pseudouridine synthase Pus10 (COG1258; EC 5.4.99.25): JS82_08730 (QHK18180.1, 407 aa)
- SEN2, tRNA splicing endonuclease subunit SEN34 (COG1676; EC 4.6.1.16): JS82_00130 (QHK16641.1, 350 aa)
- RluF, tRNA(Tyr)-35 pseudouridylate synthase RluF (COG1187): JS82_06220 (QHK17726.1, 234 aa)
- Tgt, Queuine/archaeosine tRNA-ribosyltransferase (COG0343; EC 2.4.2.29): JS82_03295 (QHK17190.1, 643 aa)
- TiaS, tRNA(Ile2) C34 agmatinyltransferase TiaS (COG1571; EC 6.3.4.22): JS82_01090 (QHK16805.1, 316 aa), JS82_09560 (QHK18328.1, 441 aa)
- TilS, tRNA(Ile)-lysidine synthase TilS/MesJ or tRNA-C32 2-thiocytidine synthase TtcA (COG0037; EC 6.3.4.19;EC 2.8.1.-): JS82_03995 (QHK17308.1, 306 aa)
- Trm5, tRNA-G37 N-methylase Trm5 (COG2520; EC 2.1.1.228): JS82_00965 (QHK16784.1, 348 aa), JS82_02540 (QHK17061.1, 332 aa)
- Trm7, tRNA-C32/G34 (ribose-2'-O)-methylase Trm7 (COG0293; EC 2.1.1.205): JS82_00470 (QHK16701.1, 228 aa)
- TrmJ, tRNA-C32,U32 (ribose-2'-O)-methylase TrmJ or a related methyltransferase (COG0565; EC 2.1.1.200): JS82_00240 (QHK16662.1, 243 aa)
- Dcm, tRNA-C38 C5-methylase DNMT2/TRDMT1 (COG0270; EC 2.1.1.204): JS82_07970 (QHK18045.1, 354 aa)
- CmoM, tRNA-U34 5-carboxymethoxyuridine methylase CmoM (COG2227; EC:2.1.1.-): JS82_06205 (QHK17723.1, 230 aa), JS82_06570 (QHK17785.1, 334 aa)
- TapT, tRNA-U47 aminocarboxypropyltransferase TapT (COG1187; EC:2.5.1.25): JS82_06220 (QHK17726.1, 234 aa)
- TrmY, tRNA pseudouridine-54 N-methylase (COG1901; EC 2.1.1.257): JS82_05540 (QHK17592.1, 197 aa)
- Trm1, tRNA-G26 N,N-dimethylase Trm1 (COG1867; EC 2.1.1.216): JS82_04165 (QHK17341.1, 369 aa)
- TruA, tRNA-U38,U39,U40 pseudouridine synthase TruA (COG0101; EC 5.4.99.12): JS82_09145 (QHK18255.1, 94 aa), JS82_09150 (QHK18256.1, 165 aa)
- TruD, tRNA(Glu) U13 pseudouridine synthase TruD (COG0585; EC 5.4.99.27): JS82_02475 (QHK18367.1, 419 aa)
- Tyw1, Wyosine [tRNA(Phe)-imidazoG37] synthetase (COG0731; EC 4.1.3.44): JS82_04765 (QHK17449.1, 316 aa)
Not found in this genome: MiaA (COG0324), MiaE (COG4445), TsaB (COG1214), TsaE (COG0802), TrmB (COG0220), TrmD (COG0336), MnmA (COG0482), MnmC (COG4121), MnmE (COG0486), MnmG (COG0445), PcnB (COG0617), QueA (COG0809), QueFC (COG0780), SelU (COG2603), SpoU (COG0566), TadA (COG0590), Tan1 (COG1818), Thg1 (COG4021), TmcA (COG1444), TmcAL (COG1323), Trl1 (COG5324), Trm4 (COG0144), TrmA (COG2265), TrmFO (COG1206), CmoB (COG0500), TrmK (COG2384), TrmL (COG0219), TrmN6 (COG4123), TrmO (COG1720), TrmR (COG4122), Trm10 (COG2419), Trm14 (COG0116), TruB (COG0130), Tyw3 (COG1590),  (COG2117)
